A KEGG organism pathway
Organism: Nipponia nippon (crested ibis) (Eukaryotes > Animals > Birds > other Neoaves)
Derived from the reference map by orthology, which does not show that the pathway is active here.

## Interactions and regulation (reference wiring, genes placed by orthology)
* Key: -> activation, -| inhibition, => induced expression, =| repressed expression, --- binding, -+- dissociation, ..> indirect effect, -/- lost interaction, ... state change.
* GNAQ -> PLCB2/PLCB4/PLCB1
* PLCB2/PLCB4/PLCB1 is linked to PRKCA via Diacylglycerol
* L-Glutamate is linked to GRM1/GRM5 (relation type not given)
* GRM1/GRM5 -> GNAQ

## Genes
* GRM1 (104013781): metabotropic glutamate receptor 1 isoform X1 [K04603]
* GRM5 (104017356): metabotropic glutamate receptor 5 [K04604]
* GNAQ (104020875): LOW QUALITY PROTEIN: guanine nucleotide-binding protein G(q) subunit alpha [K04634]
* PLCB2 (104020525): 1-phosphatidylinositol 4,5-bisphosphate phosphodiesterase beta-2 [K05858; EC 3.1.4.11]
* PLCB4 (104022433): 1-phosphatidylinositol 4,5-bisphosphate phosphodiesterase beta-4 isoform X1 [K05858; EC 3.1.4.11]
* PLCB1 (104022482): 1-phosphatidylinositol 4,5-bisphosphate phosphodiesterase beta-1 [K05858; EC 3.1.4.11]
* PRKCA (104014361): protein kinase [K02677; EC 2.7.11.13]

Name of this pathway: Neuroactive ligand signaling - Nipponia nippon (crested ibis)
KEGG pathway nni04082
Class: Environmental Information Processing > Signaling molecules and interaction

Neuroactive ligand signaling is a process where receptors and ligands on the cell membrane initiate intracellular signaling pathways. It plays a crucial role in the development of various brain disorders.
